# Protein translocation > chloroplast > inner envelope TIC translocation system > AAA-ATPase motor complex > FtsH12-FtsHi subcomplex

Organism: Petunia axillaris
Source: MapMan bin assignment (PLAZA 5.0)

Protein translocation > chloroplast > inner envelope TIC translocation system > AAA-ATPase motor complex > FtsH12-FtsHi subcomplex > component FtsH12 (1):
Peaxi162Scf00006g01615

Protein translocation > chloroplast > inner envelope TIC translocation system > AAA-ATPase motor complex > FtsH12-FtsHi subcomplex > component FtsHi (3):
Peaxi162Scf00066g01518, Peaxi162Scf00034g00312, Peaxi162Scf00479g00438

Identifier: 23.1.3.4.1
Parent bin: Protein translocation > chloroplast > inner envelope TIC translocation system > AAA-ATPase motor complex
Child terms with annotated genes: Protein translocation > chloroplast > inner envelope TIC translocation system > AAA-ATPase motor complex > FtsH12-FtsHi subcomplex > component FtsH12 (1); Protein translocation > chloroplast > inner envelope TIC translocation system > AAA-ATPase motor complex > FtsH12-FtsHi subcomplex > component FtsHi (3)
